Organism: Mus musculus

Inferred computationally, by protein orthology, from the curated human pathway; names of forms and residue numbers follow that pathway's proteins.

Steps, following the curated links (steps without a link are placed after those that make their inputs):

Step 1. HMGB1 release from cells
Inputs: HMGB1 [nucleoplasm]
Outputs: HC23,45-HMGB1 (Hmgb1) [extracellular region]
Activators (+): GSDMD pore complex [plasma membrane] | GSDME oligomer:PIP [plasma membrane]
Where:
  HC23,45-HMGB1 (Hmgb1): with L-cystine (cross-link) at 23
  GSDMD pore complex = complex of 3 GSDMD oligomer:PIPs
  GSDMD oligomer:PIPs = complex of 3 GSDMD(1-275), PIPs
  PIPs = any of PIP3, PIP2, PI4P
  PIP3 = 1-phosphatidyl-1D-myo-inositol 3,4,5-trisphosphate(7-)
  PIP2 = 1-phosphatidyl-1D-myo-inositol 4,5-bisphosphate(5-)
  PI4P = 1-phosphatidyl-1D-myo-inositol 4-phosphate
  GSDME oligomer:PIP = complex of 3 GSDME(1-270), 2 PIPs
Evidence (PubMed): 12149489, 15331624, 22344226, 21093407, 23797067, 23446148, 22293756, 20802146, 12110890, 10952726, 14532127, 16855214, 18300566, 24846056, 23194089
Leads to: step 4, step 2, step 3

Step 2. HMGB1 binds LTP
Inputs: HC23,45-HMGB1 (Hmgb1) + LTA
Outputs: HC23,45-HMGB1:LTA
Location: extracellular region
Where:
  LTA = lipoteichoic acid
  HC23,45-HMGB1:LTA = complex of HC23,45-HMGB1 (Hmgb1), LTA
Evidence (PubMed): 12149489, 15331624, 16878026, 22344226, 18458151, 23797067, 22293756, 23446148, 12110890, 10952726, 16267105, 14532127, 18300566, 25660311

Step 3. HMGB1 binds LPS
Inputs: HC23,45-HMGB1 (Hmgb1) + LPS
Outputs: HC23,45-HMGB1:LPS
Location: extracellular region
Where:
  LPS = lipopolysaccharide
  HC23,45-HMGB1:LPS = complex of HC23,45-HMGB1 (Hmgb1), LPS
Evidence (PubMed): 15331624, 19811284, 21660935, 22869893, 16878026, 22344226, 21871094, 20547845, 34098868, 23207101, 25559892, 23446148, 18354232, 19564572, 12110890, 10952726, 14532127, 24302816

Step 4. HMGB1 binds TLR4:MD2
Inputs: TLR4:LY96 [plasma membrane] + HC23,45-HMGB1 (Hmgb1) [extracellular region]
Outputs: HC23,45-HMGB1:TLR4:LY96 [plasma membrane]
Where:
  TLR4:LY96 = complex of 2xN4GlycoAsn-TLR4, 2xN4GlycoAsn-LY96
  2xN4GlycoAsn-TLR4: with N4-glycosyl-L-asparagine at 526, N4-glycosyl-L-asparagine at 575
  2xN4GlycoAsn-LY96: with N4-glycosyl-L-asparagine at 26, N4-glycosyl-L-asparagine at 114
  HC23,45-HMGB1:TLR4:LY96 = complex of TLR4:LY96, HC23,45-HMGB1 (Hmgb1)
Evidence (PubMed): 15331624, 19811284, 22869893, 16878026, 22344226, 21871094, 20547845, 34098868, 23207101, 25559892, 23446148, 18354232, 19564572, 23508573, 12110890, 10952726, 14532127, 16855214, 24302816

Step 5. SFTPA/SFTPD binds TLR2:TLR1
Inputs: TLR1:TLR2 [plasma membrane] + SFTPA oligomer, SFTPD oligomer [extracellular region]
Outputs: SFTPA/SFTPD:TLR2:TLR1 [plasma membrane]
Where:
  TLR1:TLR2 = complex of TLR2, TLR1
  SFTPA oligomer, SFTPD oligomer = any of SFTPA oligomer, SFTPD oligomer
  SFTPA/SFTPD:TLR2:TLR1 = complex of TLR1:TLR2, SFTPA oligomer, SFTPD oligomer
Evidence (PubMed): 12817025, 16834340, 18523248, 11724772, 16213021

Step 6. Cleaved fibrinogen products bind TLR4:LY96
Inputs: TLR4:LY96 [plasma membrane] + FGA, FGB, FGG [extracellular region]
Outputs: TLR4:LY96:cleaved fibrinogen [plasma membrane]
Where:
  FGA, FGB, FGG = any of FGA(20-35) (Fga), FGB(31-44), FGG
  TLR4:LY96:cleaved fibrinogen = complex of TLR4:LY96, FGA, FGB, FGG
Evidence (PubMed): 17624583, 11509636, 23950537

Step 7. oxPL binds CD14
Inputs: CD14(20-345) + oxidised phospholipid
Outputs: CD14:oxPL
Location: extracellular region
Where:
  CD14:oxPL = complex of CD14(20-345), oxidised phospholipid
Evidence (PubMed): 19112167, 12775576, 12214235, 18559343

Step 8. G or G analog binds C-ter TLR7 dimer
Inputs: C-ter TLR7 dimer [endolysosome membrane] + G analog [endolysosome lumen]
Outputs: G analog:C-ter TLR7 dimer [endolysosome membrane]
Where:
  C-ter TLR7 dimer = complex of 2 TLR7(?-1049)
  G analog = any of 2',3'-cyclic GMP, Gua-Rib, 8-OHdG, dG
  Gua-Rib = guanosine
  8-OHdG = 8-hydroxy-2'-deoxyguanosine
  dG = 2'-deoxyguanosine
  G analog:C-ter TLR7 dimer = complex of C-ter TLR7 dimer, G analog
Evidence (PubMed): 35730566, 35477763, 27769507, 33718825, 30566863, 16330816, 14976262, 31608988, 23123977, 24316048, 27742543, 16368889, 23019335, 26382853, 30210502, 25599397, 26489884

Step 9. oxPL binds LBP
Inputs: LBP + oxidised phospholipid
Outputs: LBP:oxPL
Location: extracellular region
Where:
  LBP:oxPL = complex of LBP, oxidised phospholipid
Evidence (PubMed): 19112167, 12775576, 12214235, 18559343

Step 10. S100A1 binds TLR4:LY96
Inputs: TLR4:LY96 [plasma membrane] + S100A1 dimer:Ca(2+) [extracellular region]
Outputs: S100A1:TLR4:LY96 [plasma membrane]
Where:
  S100A1 dimer:Ca(2+) = complex of 2 S100A1, 4 Ca2+
  S100A1:TLR4:LY96 = complex of TLR4:LY96, S100A1 dimer:Ca(2+)
Evidence (PubMed): 25880347, 24833748, 21851887, 22336719, 26213580, 25157660, 16169012

Step 11. SFTPA/SFTPD binds TLR4:MD2
Inputs: TLR4:LY96 [plasma membrane] + SFTPA oligomer, SFTPD oligomer [extracellular region]
Outputs: SP-A/SP-D:TLR4:MD2 [plasma membrane]
Where:
  SP-A/SP-D:TLR4:MD2 = complex of TLR4:LY96, SFTPA oligomer, SFTPD oligomer
Evidence (PubMed): 17544824, 16130114, 12055204, 10047533, 19155216, 18990700, 20048345, 16114131, 23747872, 15308505, 15905537, 11901176, 1634623, 10384140, 11181646, 16754682, 16213021, 11181966, 17981957, 11943658, 16834340, 15250230, 11278637, 7980398, 22701116, 20413160

Step 12. oxLDL:CD36 binds TLR4:TLR6
Inputs: TLR4:TLR6 + oxLDL:CD36
Outputs: TLR4:TLR6:CD36:oxLDL
Location: plasma membrane
Where:
  TLR4:TLR6 = complex of 2xN4GlycoAsn-TLR4, TLR6
  oxLDL:CD36 = complex of 4xPalmC-CD36, oxidized LDL
  4xPalmC-CD36: with S-palmitoyl-L-cysteine at 3, S-palmitoyl-L-cysteine at 464, S-palmitoyl-L-cysteine at 466, S-palmitoyl-L-cysteine at 7
  oxidized LDL = complex of 670 CHOL, lysoPC, 1500 CHEST, 690 PL, 7-ketocholesterol, 10xdHF-10xglutamyl semialdehyde (Pro)-6xL-tyrosine residue-3xOxoH-2xmodified L-lysine residue-N'-formyl-L-kynurenine-APOB(28-4563), 170 TAGs, hydroperoxy fatty acid, hydroxy fatty acid
  CHOL = cholesterol
  lysoPC = lysophosphatidylcholine
  CHEST = cholesteryl ester
  PL = phospholipid
  10xdHF-10xglutamyl semialdehyde (Pro)-6xL-tyrosine residue-3xOxoH-2xmodified L-lysine residue-N'-formyl-L-kynurenine-APOB(28-4563): with L-tyrosine residue at 2665, L-tyrosine residue at 2845, L-tyrosine residue at 4019, L-tyrosine residue at 4531, L-tyrosine residue at 680, L-tyrosine residue at 883, N'-formyl-L-kynurenine at 583, Oxohistidine (from histidine) at 2507, Oxohistidine (from histidine) at 4529, Oxohistidine (from histidine) at 596, dihydroxyphenylalanine (Phe) at 1020, dihydroxyphenylalanine (Phe) at 144, dihydroxyphenylalanine (Phe) at 276, dihydroxyphenylalanine (Phe) at 3295, dihydroxyphenylalanine (Phe) at 3923, dihydroxyphenylalanine (Phe) at 3926, 2 x dihydroxyphenylalanine (Phe) at 4380, dihydroxyphenylalanine (Phe) at 4451, dihydroxyphenylalanine (Phe) at 56, glutamyl semialdehyde (Pro) at 1007, glutamyl semialdehyde (Pro) at 145, glutamyl semialdehyde (Pro) at 2620, glutamyl semialdehyde (Pro) at 2659, glutamyl semialdehyde (Pro) at 3262, glutamyl semialdehyde (Pro) at 3293, glutamyl semialdehyde (Pro) at 3310, glutamyl semialdehyde (Pro) at 3593, glutamyl semialdehyde (Pro) at 65, glutamyl semialdehyde (Pro) at 663, modified L-lysine residue at 2195, modified L-lysine residue at 2208
  TAGs = triglyceride
  TLR4:TLR6:CD36:oxLDL = complex of TLR4:TLR6, oxLDL:CD36
Evidence (PubMed): 7685021, 20037584, 23812099

Step 13. Calprotectin binds TLR4:MD2
Inputs: TLR4:LY96 [plasma membrane] + S100A8:S100A9 [extracellular region]
Outputs: TLR4:LY96:S100A8:S100A9 [plasma membrane]
Where:
  S100A8:S100A9 = complex of S100A8, S100A9
  TLR4:LY96:S100A8:S100A9 = complex of TLR4:LY96, S100A8:S100A9
Evidence (PubMed): 23626736, 11435486, 17767165, 24202303, 22127564, 19451397, 15598812, 16216873, 22489132, 19762566, 26249667, 21782178, 24231443, 14555857, 20473308, 9083090, 25860480, 15699168, 16682612, 16943388, 25970343, 8445331, 17553524, 26165843, 10728757, 24975020, 15191538, 22363402, 22267331, 23874727

Genes (19): Apob, Cd14, Cd36, Fga, Fgb, Fgg, Gsdmd, Gsdme, Hmgb1, Lbp, Ly96, S100a1, S100a8, S100a9, Tlr1, Tlr2, Tlr4, Tlr6, Tlr7

Name of the pathway: Regulation of TLR by endogenous ligand
Reactome R-MMU-5686938

Part of: Toll-like Receptor Cascades

Evidence (PubMed): 23234648, 23028349, 25391648, 19540364, 20706656, 20629986, 20954191, 20179153